Organism: Litoreibacter janthinus. Proteins placed by automatic annotation (unreviewed entries).

Sub-pathway: isopentenyl diphosphate from 1-deoxy-D-xylulose 5-phosphate
Step 1 of 6: 1-deoxy-D-xylulose-5-phosphate reductoisomerase (EC 1.1.1.267). Genes: dxr (SAMN04488002_2440, A0A1I6H3A1)
  2-C-methyl-D-erythritol 4-phosphate + NADP(+) = 1-deoxy-D-xylulose 5-phosphate + NADPH + H(+) [RHEA:13717]
Step 3 of 6: 4-(cytidine 5'-diphospho)-2-C-methyl-D-erythritol kinase (EC 2.7.1.148). Genes: ispE (SAMN04488002_0075, A0A1I6FQE0)
  4-CDP-2-C-methyl-D-erythritol + ATP = 4-CDP-2-C-methyl-D-erythritol 2-phosphate + ADP + H(+) [RHEA:18437]
Step 4 of 6: 2-C-methyl-D-erythritol 2,4-cyclodiphosphate synthase (EC 4.6.1.12); 2-C-methyl-D-erythritol 4-phosphate cytidylyltransferase (EC 2.7.7.60). Genes: ispDF (SAMN04488002_2514, A0A1I6H521)
  4-CDP-2-C-methyl-D-erythritol 2-phosphate = 2-C-methyl-D-erythritol 2,4-cyclic diphosphate + CMP [RHEA:23864]
  2-C-methyl-D-erythritol 4-phosphate + CTP + H(+) = 4-CDP-2-C-methyl-D-erythritol + diphosphate [RHEA:13429]
Step 5 of 6: (E)-4-hydroxy-3-methylbut-2-enyl-diphosphate synthase (flavodoxin) (EC 1.17.7.3). Genes: ispG (SAMN04488002_2224, A0A1I6GZT4)
  (2E)-4-hydroxy-3-methylbut-2-enyl diphosphate + oxidized [flavodoxin] + H2O + 2 H(+) = 2-C-methyl-D-erythritol 2,4-cyclic diphosphate + reduced [flavodoxin] [RHEA:43604]
Step 6 of 6: 4-hydroxy-3-methylbut-2-enyl diphosphate reductase (EC 1.17.7.4). Genes: ispH (SAMN04488002_0043, A0A1I6FQ05)
  isopentenyl diphosphate + 2 oxidized [2Fe-2S]-[ferredoxin] + H2O = (2E)-4-hydroxy-3-methylbut-2-enyl diphosphate + 2 reduced [2Fe-2S]-[ferredoxin] + 2 H(+) [RHEA:24488]
  dimethylallyl diphosphate + 2 oxidized [2Fe-2S]-[ferredoxin] + H2O = (2E)-4-hydroxy-3-methylbut-2-enyl diphosphate + 2 reduced [2Fe-2S]-[ferredoxin] + 2 H(+) [RHEA:24825]

Pathway: isopentenyl diphosphate biosynthesis via DXP pathway (isoprenoid biosynthesis) in Litoreibacter janthinus.
